Lipoate biosynthesis in Syntrophotalea carbinolica DSM 2380

Genome GCF_000012885.1 (Thermodesulfobacteriota); 2 of 3 orthologous groups present.

- LipA, Lipoate synthase (COG0320; EC 2.8.1.8): PCAR_RS02405 (WP_011340025.1, 309 aa)
  [[Fe-S] cluster scaffold protein carrying a second [4Fe-4S](2+) cluster] + N(6)-octanoyl-L-lysyl-[protein] + 2 oxidized [2Fe-2S]-[ferredoxin] + 2 S-adenosyl-L-methionine + 4 H(+) = [[Fe-S] cluster scaffold protein] + N(6)-[(R)-dihydrolipoyl]-L-lysyl-[protein] + 4 Fe(3+) + 2 hydrogen sulfide + 2 5'-deoxyadenosine + 2 L-methionine + 2 reduced [2Fe-2S]-[ferredoxin]
- LipB, Lipoate-protein ligase B (COG0321; EC 2.3.1.181): PCAR_RS02425 (WP_011340029.1, 211 aa)
  octanoyl-[ACP] + L-lysyl-[protein] = N(6)-octanoyl-L-lysyl-[protein] + holo-[ACP] + H(+)
Not found in this genome: LplA (COG0095)
